Organism: Stomoxys calcitrans. Proteins placed by automatic annotation (unreviewed entries).

Sub-pathway: UDP-alpha-D-glucuronate from UDP-alpha-D-glucose
Step 1 of 1: UDP-glucose 6-dehydrogenase (EC 1.1.1.22). Genes: 106092317 (A0A1I8PLC7)
  UDP-alpha-D-glucose + 2 NAD(+) + H2O = UDP-alpha-D-glucuronate + 2 NADH + 3 H(+) [RHEA:23596]

Pathway: UDP-alpha-D-glucuronate biosynthesis (nucleotide-sugar biosynthesis) in Stomoxys calcitrans.
